(S)-allantoin degradation in Halomonas caseinilytica

Class: Nitrogen metabolism. Proteins placed by automatic annotation (unreviewed entries).

Member: ureidoglycolate lyase (EC 4.3.2.3). Genes: allA (SAMN05192556_1057, A0A1M6UUW5)
  (S)-ureidoglycolate = urea + glyoxylate [RHEA:11304]
